Organism: Naganishia liquefaciens. Proteins placed by automatic annotation (unreviewed entries).

Other members. Genes: NliqN6_0518 (A0A8H3YDU0)

Pathway: L-lysine degradation via saccharopine pathway (amino-acid degradation) in Naganishia liquefaciens.
